Organism: Bilifractor porci. Proteins placed by automatic annotation (unreviewed entries).

Sub-pathway: L-tryptophan from chorismate
Step 1 of 5: anthranilate synthase (EC 4.1.3.27). Genes: trpE (FYJ60_12100, A0A7X2PA26)
  chorismate + L-glutamine = anthranilate + pyruvate + L-glutamate + H(+) [RHEA:21732]
Step 2 of 5: anthranilate phosphoribosyltransferase (EC 2.4.2.18). Genes: trpD (FYJ60_12110, A0A7X2PA87)
  N-(5-phospho-beta-D-ribosyl)anthranilate + diphosphate = 5-phospho-alpha-D-ribose 1-diphosphate + anthranilate [RHEA:11768]
Step 3 of 5: phosphoribosylanthranilate isomerase (EC 5.3.1.24). Genes: trpF (FYJ60_12120, A0A7X2PA50)
  N-(5-phospho-beta-D-ribosyl)anthranilate = 1-(2-carboxyphenylamino)-1-deoxy-D-ribulose 5-phosphate [RHEA:21540]
Step 4 of 5: indole-3-glycerol-phosphate synthase (EC 4.1.1.48). Genes: trpC (FYJ60_12115, A0A7X2PA63)
  1-(2-carboxyphenylamino)-1-deoxy-D-ribulose 5-phosphate + H(+) = (1S,2R)-1-C-(indol-3-yl)glycerol 3-phosphate + CO2 + H2O [RHEA:23476]
Step 5 of 5: tryptophan synthase (EC 4.2.1.20). Genes: trpB (FYJ60_12125, A0A7X2PA76), trpA (FYJ60_12130, A0A7X2PAF7)
  (1S,2R)-1-C-(indol-3-yl)glycerol 3-phosphate + L-serine = D-glyceraldehyde 3-phosphate + L-tryptophan + H2O [RHEA:10532]

Pathway: L-tryptophan biosynthesis (amino-acid biosynthesis) in Bilifractor porci.
